Galactose metabolism in Gordonia humi

Class: Carbohydrate metabolism. Proteins placed by automatic annotation (unreviewed entries).

Member: UDP-glucose 4-epimerase (EC 5.1.3.2). Genes: BKA16_001210 (A0A840EWE9)
  UDP-alpha-D-glucose = UDP-alpha-D-galactose [RHEA:22168]
